Pathway: Sulfur relay system - Phalacrocorax aristotelis (European shag)
KEGG pathway parx04122
Organism: Phalacrocorax aristotelis (European shag) (Eukaryotes > Animals > Birds > other Neoaves)
Derived from the reference map by orthology, which does not show that the pathway is active here.
Only part of this genome's gene assignments is listed here.
Class: Genetic Information Processing > Folding, sorting and degradation

Ubiquitin and ubiquitin-like proteins (Ubls) are signalling messengers that control many cellular functions, such as cell proliferation, apoptosis, and DNA repair. It is suggested that Ub-protein modification evolved from prokaryotic sulfurtransfer systems. Molybdenum cofactor (Moco) and thiamin are sulfur-containing cofactors whose biosynthesis includes a key sulfur transfer step that uses unique sulfur carrier proteins, MoaD and ThiS. Ubiquitin, MoaD, and ThiS are all structurally related proteins whose C-termini are activated through adenylation by homologous E1-like enzymes. s2T biosynthesis may share similar chemistry with Moco and thiamin synthesis. In Saccharomyces cerevisiae, Urm1 and Uba4 function as part of a ubl protein conjugation system, though they have sequence homology to bacterial sulfur-transfer enzymes and the ability to function in sulfur transfer.

Interactions and regulation (reference wiring, genes placed by orthology):
* Key: -> activation, -| inhibition, => induced expression, =| repressed expression, --- binding, -+- dissociation, ..> indirect effect, -/- lost interaction, ... state change.
* NFS1 -> MPST/TST
* MPST/TST -> MOCS3
* NFS1 -> MOCS3
* URM1 -> MOCS3
* 142050050 [MOCS2B] --- MOCS3; MOCS2

Genes:
* MPST (142049025): thiosulfate/3-mercaptopyruvate sulfurtransferase [K01011; EC 2.8.1.1, 2.8.1.2]
* TST (142049035): thiosulfate/3-mercaptopyruvate sulfurtransferase [K01011; EC 2.8.1.1, 2.8.1.2]
* 142050050: molybdopterin synthase catalytic subunit [K03635; EC 2.8.1.12]
* NFS1 (142063992): cysteine desulfurase [K04487; EC 2.8.1.7]
* MOCS3 (142063984): adenylyltransferase and sulfurtransferase [K11996; EC 2.7.7.80, 2.8.1.11]
* URM1 (142065595): ubiquitin related modifier 1 [K12161]
* CTU2 (142060858): cytoplasmic tRNA 2-thiolation protein 2 [K14169]
* MOCS2 (142050051): molybdopterin synthase sulfur carrier subunit [K21232]
